# Protein biosynthesis > ribosome biogenesis > small ribosomal subunit (SSU) > SSU processome > pre-40S ribosomal subunit nuclear assembly > UtpB module > assembly factor (UTP12)

Organism: Lupinus albus
Source: MapMan bin assignment (PLAZA 5.0)

Genes assigned to this bin (2):
- Lalb_Chr01g0018571
- Lalb_Chr20g0112451

Identifier: 17.1.3.2.1.3.3
Parent bin: Protein biosynthesis > ribosome biogenesis > small ribosomal subunit (SSU) > SSU processome > pre-40S ribosomal subunit nuclear assembly > UtpB module
